One subsystem of EMBL GEMs Photobacterium profundum SS9, a genome-scale metabolic model of Photobacterium profundum SS9: 5 reactions and 2 genes.
The model file names no subsystems; reactions are grouped by the subsystem or pathway that their identifiers have in BiGG, VMH, KEGG or MetaCyc, so a group may be only a fragment of its pathway.

1. Protocatechuate 3 4 dioxygenase, EC 1.13.11.3
   O2 + 3,4-Dihydroxybenzoate -> 2 H+ + Cis,cis-Butadiene-1,2,4-tricarboxylate  (cytosol)

2. MUCCY kt, EC 5.5.1.2
   H+ + Cis,cis-Butadiene-1,2,4-tricarboxylate -> 4-Carboxymuconolactone  (cytosol)

3. 4CMLCL kt, EC 4.1.1.44
   H+ + 4-Carboxymuconolactone -> CO2 + 5-Oxo-4,5-dihydrofuran-2-acetate  (cytosol)
   Genes: WP_011218671.1

4. 3-oxoadipate enol-lactone hydrolase, EC 3.1.1.24
   H2O + 5-Oxo-4,5-dihydrofuran-2-acetate -> H+ + 3-Oxoadipate  (cytosol)
   Genes: WP_011221067.1

5. 3-oxoadipate CoA-transferase, EC 2.8.3.6
   Succinyl-CoA + 3-Oxoadipate -> 3-Oxoadipyl-CoA + Succinate  (cytosol)

Subsystem: Aromatic Compounds Degradation, B Ketoadipate pathway